Organism: Physcomitrium patens
Source: MapMan bin assignment (PLAZA 5.0)

Transcriptional regulator (3):
- LOC112285723 (heat stress transcription factor A-1b)
- LOC112284762 (heat stress transcription factor A-2e)
- LOC112278867 (heat stress transcription factor A-1b)

Monogalactosyldiacylglycerol lipase (1):
- LOC112293274 (uncharacterized LOC112293274)

Cytosolic chaperone (1):
LOC112295998

Organellar chaperone (2):
LOC112276563 LOC112285877

MapMan bin: External stimuli response > temperature > heat response
Identifier: 26.4.2
Parent bin: External stimuli response > temperature
Child terms with annotated genes: External stimuli response > temperature > heat response > transcriptional regulator (HsfA1) (3); External stimuli response > temperature > heat response > monogalactosyldiacylglycerol lipase (HIL1) (1); External stimuli response > temperature > heat response > cytosolic chaperone (Hsp101) (1); External stimuli response > temperature > heat response > organellar chaperone (Clp-p/Clp-m) (2)
